AMP biosynthesis via de novo pathway in Limnohabitans parvus II-B4

Class: Purine metabolism. Proteins placed by automatic annotation (unreviewed entries).

Sub-pathway: AMP from IMP
Step 1 of 2: adenylosuccinate synthase (EC 6.3.4.4). Genes: purA (B9Z37_12320, A0A315E9H4)
  IMP + L-aspartate + GTP = N(6)-(1,2-dicarboxyethyl)-AMP + GDP + phosphate + 2 H(+) [RHEA:15753]
Step 2 of 2: adenylosuccinate lyase (EC 4.3.2.2). Genes: B9Z37_07260 (A0A315E8S3)
  (2S)-2-[5-amino-1-(5-phospho-beta-D-ribosyl)imidazole-4-carboxamido]succinate = 5-amino-1-(5-phospho-beta-D-ribosyl)imidazole-4-carboxamide + fumarate [RHEA:23920]
  N(6)-(1,2-dicarboxyethyl)-AMP = fumarate + AMP [RHEA:16853]
